Pyrimidine metabolism - Methylocella silvestris
KEGG pathway msl00240
Organism: Methylocella silvestris (Prokaryotes > Bacteria > Alphaproteobacteria > Methylocella)
Genes are placed on KEGG's reference pathway by orthology. The organism may not use every step.
Class: Metabolism > Nucleotide metabolism

Pyrimidine ribonucleotide biosynthesis, UMP => UDP/UTP,CDP/CTP (module M00052, complete in this genome):
(1) UMP <=> UDP. ATP + UMP <=> ADP + UDP (R00158, EC 2.7.4.22). Catalysed by uridylate kinase: Msil_3831.
(2) UDP <=> UTP. ATP + UDP <=> ADP + UTP (R00156, EC 2.7.4.6). Catalysed by nucleoside-diphosphate kinase: Msil_0968.
(3) UTP => CTP. ATP + UTP + Ammonia <=> ADP + Orthophosphate + CTP (R00571, EC 6.3.4.2). Catalysed by CTP synthase: Msil_0510. Alternatively: ATP + UTP + L-Glutamine + H2O <=> ADP + Orthophosphate + CTP + L-Glutamate (R00573, EC 6.3.4.2). Catalysed by CTP synthase: Msil_0510.
(4) CTP <=> CDP. ATP + CDP <=> ADP + CTP (R00570, EC 2.7.4.6). Catalysed by nucleoside-diphosphate kinase: Msil_0968.

De novo pyrimidine biosynthesis, glutamine (+ PRPP) => UMP (module M00051, partly present):
(1) L-Glutamine => Carbamoyl phosphate. 2 ATP + L-Glutamine + HCO3- + H2O <=> 2 ADP + Orthophosphate + L-Glutamate + Carbamoyl phosphate (R00575, EC 6.3.5.5). Catalysed by carbamoyl-phosphate synthase large subunit: Msil_0672; carbamoyl-phosphate synthase small subunit: Msil_1622.
(2) Carbamoyl phosphate => N-Carbamoyl-L-aspartate. Carbamoyl phosphate + L-Aspartate <=> Orthophosphate + N-Carbamoyl-L-aspartate (R01397, EC 2.1.3.2). Catalysed by aspartate carbamoyltransferase catalytic subunit: Msil_3848.
(3) N-Carbamoyl-L-aspartate <=> (S)-Dihydroorotate. (S)-Dihydroorotate + H2O <=> N-Carbamoyl-L-aspartate (R01993, EC 3.5.2.3). Catalysed by dihydroorotase: Msil_1099, Msil_3849.
(4) (S)-Dihydroorotate <=> Orotate. (S)-Dihydroorotate + Fumarate <=> Orotate + Succinate (R01867, EC 1.3.98.1). Catalysed by dihydroorotate dehydrogenase (fumarate): Msil_2988. Alternatively: (S)-Dihydroorotate + Quinone <=> Orotate + Hydroquinone (R01868, EC 1.3.5.2). Catalysed by dihydroorotate dehydrogenase: Msil_3807.
(5) Orotate + 5-Phospho-alpha-D-ribose 1-diphosphate <=> Orotidine 5'-phosphate. Orotidine 5'-phosphate + Diphosphate <=> Orotate + 5-Phospho-alpha-D-ribose 1-diphosphate (R01870, EC 2.4.2.10). Catalysed by orotate phosphoribosyltransferase: Msil_1317.
(6) Orotidine 5'-phosphate => UMP. Orotidine 5'-phosphate <=> UMP + CO2 (R00965, EC 4.1.1.23). Catalysed by orotidine-5'-phosphate decarboxylase: Msil_2958.

Pyrimidine deoxyribonucleotide biosynthesis, UDP => dTTP (module M00938, partly present):
(1) UDP => dUDP. dUDP + Thioredoxin disulfide + H2O <=> Thioredoxin + UDP (R02018, EC 1.17.4.1). Catalysed by ribonucleoside-diphosphate reductase alpha chain: Msil_0184.
(2) dUDP <=> dUTP. ATP + dUDP <=> ADP + dUTP (R02331, EC 2.7.4.6). Catalysed by nucleoside-diphosphate kinase: Msil_0968.
(3) dUTP => dUMP. dUTP + H2O <=> dUMP + Diphosphate (R02100, EC 3.6.1.23). Catalysed by dUTP diphosphatase: Msil_2243.
(4) dUMP => dTMP. dUMP + 5,10-Methylenetetrahydrofolate <=> Dihydrofolate + dTMP (R02101, EC 2.1.1.45). Catalysed by thymidylate synthase: Msil_0600.
(5) dTMP => dTDP. ATP + dTMP <=> ADP + dTDP (R02094, EC 2.7.4.9). Catalysed by dTMP kinase: Msil_0543.
(6) dTDP <=> dTTP. ATP + dTDP <=> ADP + dTTP (R02093, EC 2.7.4.6). Catalysed by nucleoside-diphosphate kinase: Msil_0968.

Deoxyribonucleotide biosynthesis, ADP/GDP/CDP/UDP => dATP/dGTP/dCTP/dUTP (module M00053, partly present):
(1) ADP => dADP. dADP + Thioredoxin disulfide + H2O <=> Thioredoxin + ADP (R02017, EC 1.17.4.1). Catalysed by ribonucleoside-diphosphate reductase alpha chain: Msil_0184.
(2) dADP => dATP. ATP + dADP <=> ADP + dATP (R01137, EC 2.7.4.6). Catalysed by nucleoside-diphosphate kinase: Msil_0968.
(3) New starting compound: GDP => dGDP. dGDP + Thioredoxin disulfide + H2O <=> GDP + Thioredoxin (R02019, EC 1.17.4.1). Catalysed by ribonucleoside-diphosphate reductase alpha chain: Msil_0184.
(4) dGDP => dGTP. ATP + dGDP <=> ADP + dGTP (R01857, EC 2.7.4.6). Catalysed by nucleoside-diphosphate kinase: Msil_0968.
(5) New starting compound: CDP => dCDP. dCDP + Thioredoxin disulfide + H2O <=> Thioredoxin + CDP (R02024, EC 1.17.4.1). Catalysed by ribonucleoside-diphosphate reductase alpha chain: Msil_0184.
(6) dCDP <=> dCTP. ATP + dCDP <=> ADP + dCTP (R02326, EC 2.7.4.6). Catalysed by nucleoside-diphosphate kinase: Msil_0968.
(7) New starting compound: UDP => dUDP. Reaction R02018 (Msil_0184), as in step 1 of module M00938.
(8) dUDP <=> dUTP. Reaction R02331 (Msil_0968), as in step 2 of module M00938.

Further reactions:
* Uracil => (Z)-3-Ureidoacrylate peracid. Uracil + Reduced FMN + Oxygen <=> (Z)-3-Ureidoacrylate peracid + FMN (R09936, EC 1.14.99.46). Catalysed by flavin reductase: Msil_2080.
* UMP => Uridine. UMP + H2O <=> Uridine + Orthophosphate (R00963, EC 3.1.3.5). Catalysed by 5'/3'-nucleotidase: Msil_1345.
* dUMP => dUDP. ATP + dUMP <=> ADP + dUDP (R02098, EC 2.7.4.9). Catalysed by dTMP kinase: Msil_0543.
* dUMP => Deoxyuridine. dUMP + H2O <=> Deoxyuridine + Orthophosphate (R02102, EC 3.1.3.5, 3.1.3.89). Catalysed by 5'/3'-nucleotidase: Msil_1345; 5'-nucleotidase: Msil_1102.
* dTMP => Thymidine. dTMP + H2O <=> Thymidine + Orthophosphate (R01569, EC 3.1.3.5, 3.1.3.89). Catalysed by 5'/3'-nucleotidase: Msil_1345; 5'-nucleotidase: Msil_1102.
* dTTP => dTMP. dTTP + H2O <=> dTMP + Diphosphate (R11323, EC 3.6.1.9, 3.6.1.-). Catalysed by nucleoside triphosphate diphosphatase: Msil_0537; nucleoside triphosphate pyrophosphatase: Msil_0757, Msil_2536.
* UTP => UMP. UTP + H2O <=> UMP + Diphosphate (R00662, EC 3.6.1.9, 3.6.1.-). Catalysed by nucleoside triphosphate diphosphatase: Msil_0537; nucleoside triphosphate pyrophosphatase: Msil_0757, Msil_2536.
* CTP => CMP. CTP + H2O <=> CMP + Diphosphate (R00515, EC 3.6.1.9, 3.6.1.-). Catalysed by nucleoside triphosphate diphosphatase: Msil_0537; nucleoside triphosphate pyrophosphatase: Msil_0757, Msil_2536.
* CMP => Cytidine. CMP + H2O <=> Cytidine + Orthophosphate (R00511, EC 3.1.3.5). Catalysed by 5'/3'-nucleotidase: Msil_1345.
* CMP <=> CDP. ATP + CMP <=> ADP + CDP (R00512, EC 2.7.4.25). Catalysed by CMP/dCMP kinase: Msil_0614.
* dCMP => Deoxycytidine. dCMP + H2O <=> Deoxycytidine + Orthophosphate (R01664, EC 3.1.3.5, 3.1.3.89). Catalysed by 5'/3'-nucleotidase: Msil_1345; 5'-nucleotidase: Msil_1102.
* dCMP <=> dCDP. ATP + dCMP <=> ADP + dCDP (R01665, EC 2.7.4.25). Catalysed by CMP/dCMP kinase: Msil_0614.
* 2'-Deoxy-5-hydroxymethylcytidine-5'-diphosphate => 2'-Deoxy-5-hydroxymethylcytidine-5'-triphosphate. 2'-Deoxy-5-hydroxymethylcytidine-5'-diphosphate + ATP <=> 2'-Deoxy-5-hydroxymethylcytidine-5'-triphosphate + ADP (R00139, EC 2.7.4.6). Catalysed by nucleoside-diphosphate kinase: Msil_0968.
* Deoxycytidine => Deoxyuridine. Deoxycytidine + H2O <=> Deoxyuridine + Ammonia (R02485, EC 3.5.4.5). Catalysed by cytidine deaminase: Msil_1797.
* dCTP => dUTP. dCTP + H2O <=> dUTP + Ammonia (R02325, EC 3.5.4.13). Catalysed by dCTP deaminase: Msil_1017.
* Cytidine => Uridine. Cytidine + H2O <=> Uridine + Ammonia (R01878, EC 3.5.4.5). Catalysed by cytidine deaminase: Msil_1797.
* 2',3'-Cyclic UMP => 3'-UMP. 2',3'-Cyclic UMP + H2O <=> 3'-UMP (R03538, EC 3.1.4.16). Catalysed by 2',3'-cyclic-nucleotide 2'-phosphodiesterase: Msil_2278.
* 3'-UMP => Uridine. 3'-UMP + H2O <=> Uridine + Orthophosphate (R01877, EC 3.1.3.6). Catalysed by 5'/3'-nucleotidase: Msil_1345.
* 2',3'-Cyclic CMP => 3'-CMP. 2',3'-Cyclic CMP + H2O <=> 3'-CMP (R03929, EC 3.1.4.16). Catalysed by 2',3'-cyclic-nucleotide 2'-phosphodiesterase: Msil_2278.
* 3'-CMP => Cytidine. 3'-CMP + H2O <=> Cytidine + Orthophosphate (R02370, EC 3.1.3.6). Catalysed by 5'/3'-nucleotidase: Msil_1345.

Modules complete in this genome:
* Pyrimidine ribonucleotide biosynthesis, UMP => UDP/UTP,CDP/CTP (M00052)
